A KEGG organism pathway
Organism: Alicyclobacillus mengziensis (Prokaryotes > Bacteria > Bacilli > Alicyclobacillus)
The steps and any description are KEGG's general ones. This genome's genes are matched to them by orthology.

Reaction sequence 1 (genes listed for only part of it)
1) Triacylglycerol => 1,2-Diacyl-sn-glycerol. Triacylglycerol + H2O <=> 1,2-Diacyl-sn-glycerol + Fatty acid (R02250, EC 3.1.1.3). Catalysed by triacylglycerol lipase: JZ786_08010.
2) 1,2-Diacyl-sn-glycerol => 1-Acylglycerol. 1,2-Diacyl-sn-glycerol + H2O <=> 1-Acylglycerol + Fatty acid (R02687, EC 3.1.1.3). Catalysed by triacylglycerol lipase: JZ786_08010.
3) 1-Acylglycerol => Glycerol. Reaction R01351. No gene is listed for this step.

Further reactions
- 1-Acyl-sn-glycerol 3-phosphate => Phosphatidate. Phosphatidate + CoA <=> 1-Acyl-sn-glycerol 3-phosphate + Acyl-CoA (R02241, EC 2.3.1.51). Catalysed by 1-acyl-sn-glycerol-3-phosphate acyltransferase: JZ786_14430.
- UDP-glucose => UDP-6-sulfoquinovose. UDP-glucose + Sulfite <=> UDP-6-sulfoquinovose + H2O (R05775, EC 3.13.1.1). Catalysed by UDP-sulfoquinovose synthase: JZ786_11795.
- Glycerol => sn-Glycerol 3-phosphate. ATP + Glycerol <=> ADP + sn-Glycerol 3-phosphate (R00847, EC 2.7.1.30). Catalysed by glycerol kinase: glpK (JZ786_22200).
- Acyl phosphate + sn-Glycerol 3-phosphate => 1-Acyl-sn-glycerol 3-phosphate. Acyl phosphate + sn-Glycerol 3-phosphate <=> 1-Acyl-sn-glycerol 3-phosphate + Orthophosphate (R12241, EC 2.3.1.275). Catalysed by acyl phosphate:glycerol-3-phosphate acyltransferase: plsY (JZ786_14405).
- 1,2-Diacyl-sn-glycerol => Phosphatidate. ATP + 1,2-Diacyl-sn-glycerol <=> ADP + Phosphatidate (R02240, EC 2.7.1.107). Catalysed by diacylglycerol kinase (ATP): JZ786_16465; diacylglycerol kinase (ATP): JZ786_01275.
- 1,2-Diacyl-sn-glycerol => 3-D-Glucosyl-1,2-diacylglycerol. UDP-glucose + 1,2-Diacyl-sn-glycerol <=> UDP + 3-D-Glucosyl-1,2-diacylglycerol (R02689, EC 2.4.1.315). Catalysed by processive 1,2-diacylglycerol beta-glucosyltransferase: JZ786_00590, JZ786_03245, JZ786_04810.
- 3-D-Glucosyl-1,2-diacylglycerol => Diglucosyldiacylglycerol. 3-D-Glucosyl-1,2-diacylglycerol + UDP-glucose <=> Diglucosyldiacylglycerol + UDP (R04377, EC 2.4.1.315). Catalysed by processive 1,2-diacylglycerol beta-glucosyltransferase: JZ786_00590, JZ786_03245, JZ786_04810.
- Digalactosyl-diacylglycerol => 1,2-Diacyl-3-beta-D-galactosyl-sn-glycerol. Digalactosyl-diacylglycerol + H2O <=> 1,2-Diacyl-3-beta-D-galactosyl-sn-glycerol + D-Galactose (R04470, EC 3.2.1.22). Catalysed by alpha-galactosidase: JZ786_12560.
- D-Glyceraldehyde <=> D-Glycerate. D-Glyceraldehyde + NAD+ + H2O <=> D-Glycerate + NADH + H+ (R01752, EC 1.2.1.3). Catalysed by aldehyde dehydrogenase (NAD+): JZ786_10680, JZ786_13230.
- D-Glycerate => 2-Phospho-D-glycerate. D-Glycerate + ATP <=> 2-Phospho-D-glycerate + ADP (R08572, EC 2.7.1.165). Catalysed by glycerate 2-kinase: JZ786_22530.
- Acyl-[acyl-carrier protein] => Acyl phosphate. Acyl-[acyl-carrier protein] + Orthophosphate <=> Acyl phosphate + Acyl-carrier protein (R12240, EC 2.3.1.274). Catalysed by phosphate acyltransferase: plsX (JZ786_11860).

The pathway described above: Glycerolipid metabolism - Alicyclobacillus mengziensis
KEGG pathway afx00561
Class: Metabolism > Lipid metabolism
